DUMP biosynthesis in Photobacterium marinum

Class: Pyrimidine metabolism. Proteins placed by automatic annotation (unreviewed entries).

Sub-pathway: dUMP from dCTP (dUTP route)
Step 2 of 2: dUTP diphosphatase (EC 3.6.1.23). Genes: dut (C942_03093, L8J734)
  dUTP + H2O = dUMP + diphosphate + H(+) [RHEA:10248]
